MapMan bin: Vesicle trafficking > post-Golgi trafficking > coat protein recruiting > ARF-GTPase
Species: Sorghum bicolor
Database: MapMan bin assignment (PLAZA 5.0)
Identifier: 22.3.2.1
Parent bin: Vesicle trafficking > post-Golgi trafficking > coat protein recruiting

Genes assigned to this bin (11):
LOC8055086, LOC8055283, LOC8057077, LOC8064160, LOC8067937, LOC8069106, LOC8071981, LOC8073173, LOC8080050, LOC8085833, LOC8086279
